A KEGG organism pathway
Organism: Acinetobacter towneri (Prokaryotes > Bacteria > other Gammaproteobacteria > Acinetobacter)
The steps and any description are KEGG's general ones. This genome's genes are matched to them by orthology.

[Reaction sequence 1]
1. 3-Phospho-D-glycerate => 3-Phosphonooxypyruvate. 3-Phospho-D-glycerate + NAD+ <=> 3-Phosphonooxypyruvate + NADH + H+ (R01513, EC 1.1.1.95). Catalysed by D-3-phosphoglycerate dehydrogenase / 2-oxoglutarate reductase: serA (J4G44_01260).
2. 3-Phosphonooxypyruvate => O-Phospho-L-serine. O-Phospho-L-serine + 2-Oxoglutarate <=> 3-Phosphonooxypyruvate + L-Glutamate (R04173, EC 2.6.1.52). Catalysed by phosphoserine aminotransferase: serC (J4G44_06625).
3. O-Phospho-L-serine => L-Serine. O-Phospho-L-serine + H2O <=> L-Serine + Orthophosphate (R00582, EC 3.1.3.3). Catalysed by phosphoserine phosphatase: serB (J4G44_02165); phosphoserine / homoserine phosphotransferase: thrH (J4G44_11745).

[Reaction sequence 2 (genes listed for only part of it)]
1. Formaldehyde => Glycerone. Reaction R01440. No gene is listed for this step.
2. Glycerone => Glycerone phosphate. Reaction R01011. No gene is listed for this step.
3. Glycerone phosphate <=> D-Fructose 1,6-bisphosphate. D-Fructose 1,6-bisphosphate <=> Glycerone phosphate + D-Glyceraldehyde 3-phosphate (R01068, EC 4.1.2.13). Catalysed by fructose-bisphosphate aldolase, class II: J4G44_09435.
4. D-Fructose 1,6-bisphosphate => D-Fructose 6-phosphate. D-Fructose 1,6-bisphosphate + H2O <=> D-Fructose 6-phosphate + Orthophosphate (R00762, EC 3.1.3.11). Catalysed by fructose-1,6-bisphosphatase I: J4G44_06740.

[Further reactions]
* Glycine => L-Serine. 5,10-Methylenetetrahydrofolate + Glycine + H2O <=> Tetrahydrofolate + L-Serine (R00945, EC 2.1.2.1). Catalysed by glycine hydroxymethyltransferase: J4G44_10365.
* 2-Phospho-D-glycerate <=> Phosphoenolpyruvate. 2-Phospho-D-glycerate <=> Phosphoenolpyruvate + H2O (R00658, EC 4.2.1.11). Catalysed by enolase 1/2/3: eno (J4G44_09320).
* Phosphoenolpyruvate => Oxaloacetate. Orthophosphate + Oxaloacetate <=> H2O + Phosphoenolpyruvate + CO2 (R00345, EC 4.1.1.31). Catalysed by phosphoenolpyruvate carboxylase: ppc (J4G44_02760).
* Oxaloacetate => (S)-Malate. (S)-Malate + NAD+ <=> Oxaloacetate + NADH + H+ (R00342, EC 1.1.1.37). Catalysed by malate dehydrogenase: J4G44_04755.
* Acetate <=> Acetyl phosphate. ATP + Acetate <=> ADP + Acetyl phosphate (R00315, EC 2.7.2.1). Catalysed by acetate kinase: J4G44_00580.
* Acetyl phosphate <=> Acetyl-CoA. Acetyl-CoA + Orthophosphate <=> CoA + Acetyl phosphate (R00230, EC 2.3.1.8). Catalysed by phosphate acetyltransferase: pta (J4G44_00585).
* Acetate <=> Acetyl-CoA. ATP + Acetate + CoA <=> AMP + Diphosphate + Acetyl-CoA (R00235, EC 6.2.1.1). Catalysed by acetyl-CoA synthetase: acs (J4G44_01810), J4G44_09675.
* (2R)-3-Sulfolactate => 3-Sulfopyruvate. (2R)-3-Sulfolactate + NAD+ <=> 3-Sulfopyruvate + NADH + H+ (R07136, EC 1.1.1.37). Catalysed by malate dehydrogenase: J4G44_04755.
* L-Serine => 5,10-Methylenetetrahydromethanopterin. L-Serine + 5,6,7,8-Tetrahydromethanopterin <=> 5,10-Methylenetetrahydromethanopterin + Glycine + H2O (R09099, EC 2.1.2.1). Catalysed by glycine hydroxymethyltransferase: J4G44_10365.
* 2-Phospho-D-glycerate <=> 3-Phospho-D-glycerate (R01518, EC 5.4.2.12). Catalysed by 2,3-bisphosphoglycerate-independent phosphoglycerate mutase: J4G44_03525.
* Pyruvate => Phosphoenolpyruvate. ATP + Pyruvate + H2O <=> AMP + Phosphoenolpyruvate + Orthophosphate (R00199, EC 2.7.9.2). Catalysed by pyruvate, water dikinase: ppsA (J4G44_09740).
* S-(Hydroxymethyl)glutathione => S-Formylglutathione. S-(Hydroxymethyl)glutathione + NAD+ <=> S-Formylglutathione + NADH + H+ (R06983, EC 1.1.1.284). Catalysed by S-(hydroxymethyl)glutathione dehydrogenase / alcohol dehydrogenase: J4G44_08750.
* S-Formylglutathione => Formate. S-Formylglutathione + H2O <=> Formate + Glutathione (R00527, EC 3.1.2.12). Catalysed by S-formylglutathione hydrolase: fghA (J4G44_12190).
* Trimethylamine => Trimethylamine N-oxide. Trimethylamine + NADPH + H+ + Oxygen <=> Trimethylamine N-oxide + NADP+ + H2O (R05623, EC 1.14.13.148). Catalysed by trimethylamine monooxygenase: J4G44_11830.

Name of this pathway: Methane metabolism - Acinetobacter towneri
KEGG pathway atg00680
Class: Metabolism > Energy metabolism

[Modules complete in this genome]
* Serine biosynthesis, glycerate-3P => serine (M00020)
